A KEGG organism pathway
Organism: Blautia liquoris (Prokaryotes > Bacteria > Clostridia > Blautia)
The steps and any description are KEGG's general ones. This genome's genes are matched to them by orthology.
Only part of this genome's gene assignments is listed here.

Reactions
Primary alcohol <=> Aldehyde. Primary alcohol + NAD+ <=> Aldehyde + NADH + H+ (R00623, EC 1.1.1.1). Catalysed by acetaldehyde dehydrogenase / alcohol dehydrogenase: adhE (INP51_08760).

Name of this pathway: Fatty acid degradation - Blautia liquoris
KEGG pathway bliq00071
Class: Metabolism > Lipid metabolism
